DTDP-L-rhamnose biosynthesis in Mycobacterium arosiense ATCC BAA-1401 = DSM 45069

Class: Carbohydrate biosynthesis. Proteins placed by automatic annotation (unreviewed entries).

Member: dTDP-4-dehydrorhamnose 3,5-epimerase (EC 5.1.3.13). Genes: BST14_14325 (A0A1W9ZFL3)
  dTDP-4-dehydro-6-deoxy-alpha-D-glucose = dTDP-4-dehydro-beta-L-rhamnose [RHEA:16969]
Other members. Genes: BST14_12715 (A0A1W9ZGU9)
